Carbon fixation pathways in prokaryotes - Tunicatimonas pelagia
KEGG pathway tpel00720
Organism: Tunicatimonas pelagia (Prokaryotes > Bacteria > Bacteroidota > Tunicatimonas)
The steps and any description are KEGG's general ones. This genome's genes are matched to them by orthology.
Class: Metabolism > Energy metabolism

[Phosphate acetyltransferase-acetate kinase pathway, acetyl-CoA => acetate (module M00579, complete in this genome)]
Step 1: Acetyl-CoA <=> Acetyl phosphate. Acetyl-CoA + Orthophosphate <=> CoA + Acetyl phosphate (R00230, EC 2.3.1.8). Catalysed by phosphate acetyltransferase: pta (P0M28_30255).
Step 2: Acetyl phosphate <=> Acetate. ATP + Acetate <=> ADP + Acetyl phosphate (R00315, EC 2.7.2.1). Catalysed by acetate kinase: P0M28_30245.

[Reductive citrate cycle (Arnon-Buchanan cycle) (module M00173, partly present)]
Step 1: Acetyl-CoA => Pyruvate. Reaction R01196 or R10866. No gene is listed for this step.
Step 2: Pyruvate => Phosphoenolpyruvate. Reaction R00199 or R00206. No gene is listed for this step.
Step 3: Phosphoenolpyruvate => Oxaloacetate. Orthophosphate + Oxaloacetate <=> H2O + Phosphoenolpyruvate + CO2 (R00345, EC 4.1.1.31). Catalysed by phosphoenolpyruvate carboxylase: P0M28_14980.
* Alternative to steps 2-3: Pyruvate => Oxaloacetate. ATP + Pyruvate + HCO3- <=> ADP + Orthophosphate + Oxaloacetate (R00344, EC 6.4.1.1). Catalysed by pyruvate carboxylase: P0M28_02120; pyruvate carboxylase subunit A: accC (P0M28_23350).
Step 4: Oxaloacetate => (S)-Malate. (S)-Malate + NAD+ <=> Oxaloacetate + NADH + H+ (R00342, EC 1.1.1.37). Catalysed by malate dehydrogenase: mdh (P0M28_25050).
Step 5: (S)-Malate <=> Fumarate. (S)-Malate <=> Fumarate + H2O (R01082, EC 4.2.1.2). Catalysed by fumarate hydratase, class II: fumC (P0M28_09385).
Step 6: Fumarate <=> Succinate. Quinone + Succinate <=> Hydroquinone + Fumarate (R02164, EC 1.3.5.1). Catalysed by succinate dehydrogenase flavoprotein subunit: P0M28_02345, P0M28_27505; succinate dehydrogenase iron-sulfur subunit: P0M28_02350, P0M28_27510; succinate dehydrogenase cytochrome b subunit: P0M28_02340, P0M28_27500.
Step 7: Succinate => Succinyl-CoA. ATP + Succinate + CoA <=> ADP + Orthophosphate + Succinyl-CoA (R00405, EC 6.2.1.5). Catalysed by succinyl-CoA synthetase alpha subunit: sucD (P0M28_12245); succinyl-CoA synthetase beta subunit: sucC (P0M28_05090).
Step 8: Succinyl-CoA => 2-Oxoglutarate. Reaction R01197. No gene is listed for this step.
Step 9: 2-Oxoglutarate => Isocitrate. Isocitrate + NADP+ <=> 2-Oxoglutarate + CO2 + NADPH + H+ (R00267, EC 1.1.1.42). Catalysed by isocitrate dehydrogenase: icd (P0M28_08700), P0M28_20750.
Step 10: Isocitrate => cis-Aconitate. Isocitrate <=> cis-Aconitate + H2O (R01900, EC 4.2.1.3). Catalysed by aconitate hydratase 2 / 2-methylisocitrate dehydratase: P0M28_28430; aconitate hydratase A / 2-methylisocitrate dehydratase: P0M28_30340.
Step 11: cis-Aconitate => Citrate. Citrate <=> cis-Aconitate + H2O (R01325, EC 4.2.1.3). Catalysed by aconitate hydratase 2 / 2-methylisocitrate dehydratase: P0M28_28430; aconitate hydratase A / 2-methylisocitrate dehydratase: P0M28_30340.
Step 12: Citrate => (3S)-Citryl-CoA. Reaction R01322. No gene is listed for this step.
Step 13: (3S)-Citryl-CoA => Oxaloacetate + Acetyl-CoA. Reaction R00354. No gene is listed for this step.

[Further reactions]
* Acetyl-CoA => Malonyl-CoA. ATP + Acetyl-CoA + HCO3- <=> ADP + Orthophosphate + Malonyl-CoA (R00742, EC 6.4.1.2). Catalysed by acetyl-CoA carboxylase, biotin carboxylase subunit: accC (P0M28_15200); acetyl-CoA carboxylase carboxyl transferase subunit alpha: P0M28_23755; acetyl-CoA carboxylase carboxyl transferase subunit beta: accD (P0M28_17885); acetyl-CoA carboxylase biotin carboxyl carrier protein: accB (P0M28_15185).
* 3-Hydroxypropionyl-CoA => Propenoyl-CoA. 3-Hydroxypropionyl-CoA <=> Propenoyl-CoA + H2O (R03045, EC 4.2.1.116). Catalysed by 3-hydroxypropionyl-coenzyme A dehydratase: P0M28_07795.
* (S)-Methylmalonyl-CoA => (R)-Methylmalonyl-CoA. (R)-Methylmalonyl-CoA <=> (S)-Methylmalonyl-CoA (R02765, EC 5.1.99.1). Catalysed by methylmalonyl-CoA/ethylmalonyl-CoA epimerase: mce (P0M28_27635).
* (R)-Methylmalonyl-CoA <=> Succinyl-CoA (R00833, EC 5.4.99.2). Catalysed by methylmalonyl-CoA mutase: scpA (P0M28_30360).
* Acetoacetyl-CoA => Acetyl-CoA. 2 Acetyl-CoA <=> CoA + Acetoacetyl-CoA (R00238, EC 2.3.1.9). Catalysed by acetyl-CoA C-acetyltransferase: P0M28_10385.
* 10-Formyltetrahydrofolate => 5,10-Methenyltetrahydrofolate. 5,10-Methenyltetrahydrofolate + H2O <=> 10-Formyltetrahydrofolate + H+ (R01655, EC 3.5.4.9). Catalysed by methylenetetrahydrofolate dehydrogenase (NADP+) / methenyltetrahydrofolate cyclohydrolase: folD (P0M28_07030).
* 5,10-Methenyltetrahydrofolate => 5,10-Methylenetetrahydrofolate. 5,10-Methylenetetrahydrofolate + NADP+ <=> 5,10-Methenyltetrahydrofolate + NADPH (R01220, EC 1.5.1.5). Catalysed by methylenetetrahydrofolate dehydrogenase (NADP+) / methenyltetrahydrofolate cyclohydrolase: folD.
* 5,10-Methylenetetrahydrofolate => 5-Methyltetrahydrofolate. 5-Methyltetrahydrofolate + NAD+ <=> 5,10-Methylenetetrahydrofolate + NADH + H+ (R07168, EC 1.5.1.54). Catalysed by methylenetetrahydrofolate reductase (NADH): metF (P0M28_07230).
* Acetate => Acetyl-CoA. ATP + Acetate + CoA <=> AMP + Diphosphate + Acetyl-CoA (R00235, EC 6.2.1.1). Catalysed by acetyl-CoA synthetase: acs (P0M28_28765), P0M28_06880.

[Modules complete in this genome]
* Phosphate acetyltransferase-acetate kinase pathway, acetyl-CoA => acetate (M00579)
